One subsystem of Gut microbiome atlas model msp_1784, a genome-scale metabolic model of Prevotella jejuni (metagenomic species pangenome msp_1784): 156 reactions.
The model file names no subsystems; reactions are grouped by the subsystem or pathway that their identifiers have in BiGG, VMH, KEGG or MetaCyc, so a group may be only a fragment of its pathway.

1. t_Cl
   Cl- [boundary] <-> Cl- [cytosol]

2. t_Sulfate
   Sulfate [boundary] <-> Sulfate [cytosol]

3. t_Cu2+
   Cu2+ [boundary] <-> Cu2+ [cytosol]

4. t_Mg
   Mg [boundary] <-> Mg [cytosol]

5. t_Ca2+
   Ca2+ [boundary] <-> Ca2+ [cytosol]

6. t_NH3
   NH3 [boundary] <-> NH3 [cytosol]

7. t_H2O
   H2O [boundary] <-> H2O [cytosol]

8. t_Biomass
   Biomass [boundary] <-> Biomass [cytosol]

9. t_Butyrate
   Butyrate [boundary] <-> Butyrate [cytosol]

10. t_D-Lactate
   D-Lactate [boundary] <-> D-Lactate [cytosol]

11. t_Ethanol
   Ethanol [boundary] <-> Ethanol [cytosol]

12. t_Formate
   Formate [boundary] <-> Formate [cytosol]

13. t_H2
   H2 [boundary] <-> H2 [cytosol]

14. t_Nitrite
   Nitrite [boundary] <-> Nitrite [cytosol]

15. t_Phosphate
   Phosphate [boundary] <-> Phosphate [cytosol]

16. t_Propionate
   Propionate [boundary] <-> Propionate [cytosol]

17. t_O2
   O2 [boundary] <-> O2 [cytosol]

18. t_D-Glucose
   D-Glucose [boundary] <-> D-Glucose [cytosol]

19. t_CO2
   CO2 [boundary] <-> CO2 [cytosol]

20. t_Acetate
   Acetate [boundary] <-> Acetate [cytosol]

21. t_Succinate
   Succinate [boundary] <-> Succinate [cytosol]

22. t_(S,S)-2,3-Butanediol
   (S,S)-2,3-Butanediol [boundary] <-> (S,S)-2,3-Butanediol [cytosol]

23. t_H2S
   H2S [boundary] <-> H2S [cytosol]

24. t_Fe2
   Fe2+ [boundary] <-> Fe2+ [cytosol]

25. t_fe3
   fe3 [boundary] <-> fe3 [cytosol]

26. t_Acetaldehyde
   Acetaldehyde [boundary] <-> Acetaldehyde [cytosol]

27. t_Adenosine
   Adenosine [boundary] <-> Adenosine [cytosol]

28. t_AMP
   AMP [boundary] <-> AMP [cytosol]

29. t_Amylotriose
   Amylotriose [boundary] <-> Amylotriose [cytosol]

30. t_Choline
   Choline [boundary] <-> Choline [cytosol]

31. t_Cytidine
   Cytidine [boundary] <-> Cytidine [cytosol]

32. t_Cytosine
   Cytosine [boundary] <-> Cytosine [cytosol]

33. t_DAlanine
   D-Alanine [boundary] <-> D-Alanine [cytosol]

34. t_Deoxyadenosine
   Deoxyadenosine [boundary] <-> Deoxyadenosine [cytosol]

35. t_Deoxycytidine
   Deoxycytidine [boundary] <-> Deoxycytidine [cytosol]

36. t_Deoxyguanosine
   Deoxyguanosine [boundary] <-> Deoxyguanosine [cytosol]

37. t_Deoxyinosine
   Deoxyinosine [boundary] <-> Deoxyinosine [cytosol]

38. t_Deoxyuridine
   Deoxyuridine [boundary] <-> Deoxyuridine [cytosol]

39. t_DRibose
   D-Ribose [boundary] <-> D-Ribose [cytosol]

40. t_DSerine
   D-Serine [boundary] <-> D-Serine [cytosol]

41. t_GLUM
   GLUM [boundary] <-> GLUM [cytosol]

42. t_Glycerol
   Glycerol [boundary] <-> Glycerol [cytosol]

43. t_GSH
   GSH [boundary] <-> GSH [cytosol]

44. t_Guanine
   Guanine [boundary] <-> Guanine [cytosol]

45. t_H2S2O3
   H2S2O3 [boundary] <-> H2S2O3 [cytosol]

46. t_Heme
   Heme [boundary] <-> Heme [cytosol]

47. t_Homocysteine
   Homocysteine [boundary] <-> Homocysteine [cytosol]

48. t_HYXN
   HYXN [boundary] <-> HYXN [cytosol]

49. t_Inosine
   Inosine [boundary] <-> Inosine [cytosol]

50. t_LACT
   LACT [boundary] <-> LACT [cytosol]

51. t_LAlanine
   L-Alanine [boundary] <-> L-Alanine [cytosol]

52. t_LArabinose
   L-Arabinose [boundary] <-> L-Arabinose [cytosol]

53. t_LArginine
   L-Arginine [boundary] <-> L-Arginine [cytosol]

54. t_LAsparagine
   L-Asparagine [boundary] <-> L-Asparagine [cytosol]

55. t_LAspartate
   L-Aspartate [boundary] <-> L-Aspartate [cytosol]

56. t_LCysteine
   L-Cysteine [boundary] <-> L-Cysteine [cytosol]

57. t_LGlutamate
   L-Glutamate [boundary] <-> L-Glutamate [cytosol]

58. t_LGlutamine
   L-Glutamine [boundary] <-> L-Glutamine [cytosol]

59. t_LHistidine
   L-Histidine [boundary] <-> L-Histidine [cytosol]

60. t_LInositol
   L-Inositol [boundary] <-> L-Inositol [cytosol]

61. t_LIsoleucine
   L-Isoleucine [boundary] <-> L-Isoleucine [cytosol]

62. t_LLeucine
   L-Leucine [boundary] <-> L-Leucine [cytosol]

63. t_LLysine
   L-Lysine [boundary] <-> L-Lysine [cytosol]

64. t_LMethionine
   L-Methionine [boundary] <-> L-Methionine [cytosol]

65. t_LPhenylalanine
   L-Phenylalanine [boundary] <-> L-Phenylalanine [cytosol]

66. t_LThreonine
   L-Threonine [boundary] <-> L-Threonine [cytosol]

67. t_LTryptophan
   L-Tryptophan [boundary] <-> L-Tryptophan [cytosol]

68. t_LTyrosine
   L-Tyrosine [boundary] <-> L-Tyrosine [cytosol]

69. t_LValine
   L-Valine [boundary] <-> L-Valine [cytosol]

70. t_Maltose
   Maltose [boundary] <-> Maltose [cytosol]

71. t_Niacin
   Niacin [boundary] <-> Niacin [cytosol]

72. t_PPi
   PPi [boundary] <-> PPi [cytosol]

73. t_Pyridoxol
   Pyridoxol [boundary] <-> Pyridoxol [cytosol]

74. t_XAN
   XAN [boundary] <-> XAN [cytosol]

75. t_5Deoxyadenosine
   5'-Deoxyadenosine [boundary] <-> 5'-Deoxyadenosine [cytosol]

76. t_Acetoacetate
   Acetoacetate [boundary] <-> Acetoacetate [cytosol]

77. t_BET
   BET [boundary] <-> BET [cytosol]

78. t_Calomide
   Calomide [boundary] <-> Calomide [cytosol]

79. t_Carnosine
   Carnosine [boundary] <-> Carnosine [cytosol]

80. t_Cbl
   Cbl [boundary] <-> Cbl [cytosol]

81. t_Citrate
   Citrate [boundary] <-> Citrate [cytosol]

82. t_CysGly
   Cys-Gly [boundary] <-> Cys-Gly [cytosol]

83. t_Glycine
   Glycine [boundary] <-> Glycine [cytosol]

84. t_Glycolaldehyde
   Glycolaldehyde [boundary] <-> Glycolaldehyde [cytosol]

85. t_LProline
   L-Proline [boundary] <-> L-Proline [cytosol]

86. t_Maltohexaose
   Maltohexaose [boundary] <-> Maltohexaose [cytosol]

87. t_Methanol
   Methanol [boundary] <-> Methanol [cytosol]

88. t_NAcetylDglucosamine
   N-Acetyl-D-glucosamine [boundary] <-> N-Acetyl-D-glucosamine [cytosol]

89. t_PM
   PM [boundary] <-> PM [cytosol]

90. t_Putrescine
   Putrescine [boundary] <-> Putrescine [cytosol]

91. t_Pyridoxal
   Pyridoxal [boundary] <-> Pyridoxal [cytosol]

92. t_Riboflavin
   Riboflavin [boundary] <-> Riboflavin [cytosol]

93. t_Sorbitol
   Sorbitol [boundary] <-> Sorbitol [cytosol]

94. t_Spermidine
   Spermidine [boundary] <-> Spermidine [cytosol]

95. t_Sucrose
   Sucrose [boundary] <-> Sucrose [cytosol]

96. t_Taurine
   Taurine [boundary] <-> Taurine [cytosol]

97. t_Thiamin
   Thiamin [boundary] <-> Thiamin [cytosol]

98. t_Uracil
   Uracil [boundary] <-> Uracil [cytosol]

99. t_Uridine
   Uridine [boundary] <-> Uridine [cytosol]

100. t_Mn2+
   Mn2+ [boundary] <-> Mn2+ [cytosol]

101. t_Fumarate
   Fumarate [boundary] <-> Fumarate [cytosol]

102. t_Oxidized glutathione
   Oxidized glutathione [boundary] <-> Oxidized glutathione [cytosol]

103. t_Adenine
   Adenine [boundary] <-> Adenine [cytosol]

104. t_Nicotinamide
   Nicotinamide [boundary] <-> Nicotinamide [cytosol]

105. t_Co2+
   Co2+ [boundary] <-> Co2+ [cytosol]

106. t_D-Arabinose
   D-Arabinose [boundary] <-> D-Arabinose [cytosol]

107. t_D-Glutamate
   D-Glutamate [boundary] <-> D-Glutamate [cytosol]

108. t_Nitrate
   Nitrate [boundary] <-> Nitrate [cytosol]

109. t_Chorismate
   Chorismate [boundary] <-> Chorismate [cytosol]

110. t_Folate
   Folate [boundary] <-> Folate [cytosol]

111. t_N-Acetyl-D-mannosamine
   N-Acetyl-D-mannosamine [boundary] <-> N-Acetyl-D-mannosamine [cytosol]

112. t_Siroheme
   Siroheme [boundary] <-> Siroheme [cytosol]

113. t_Menaquinone 7
   Menaquinone 7 [boundary] <-> Menaquinone 7 [cytosol]

114. NADH dehydrogenase (menaquinone-7 & 4 protons), EC 1.6.5.3
   NADH [cytosol] + 5 H+ [cytosol] + Menaquinone 7 [cytosol] -> NAD [cytosol] + mql7 [cytosol] + 4 H+ [extracellularC]

115. NADH dehydrogenase (Menaquinone 7 & 2 protons)
   NADH [cytosol] + 3 H+ [cytosol] + Menaquinone 7 [cytosol] -> NAD [cytosol] + mql7 [cytosol] + 2 H+ [extracellularC]

116. t_2-Demethylmenaquinone 8
   2-Demethylmenaquinone 8 [boundary] <-> 2-Demethylmenaquinone 8 [cytosol]

117. NADH dehydrogenase (demethylmenaquinone-8 & 3 protons) (periplasm), EC 1.6.5.3
   NADH [cytosol] + 2-Demethylmenaquinone 8 [cytosol] + H+ [extracellularC] -> NAD [cytosol] + 2-Demethylmenaquinol 8 [cytosol]

118. NADH dehydrogenase (demethylmenaquinone-8 & 2.8 protons), EC 1.6.5.3
   NADH [cytosol] + 3.8 H+ [cytosol] + 2-Demethylmenaquinone 8 [cytosol] -> NAD [cytosol] + 2-Demethylmenaquinol 8 [cytosol] + 2.8 H+ [extracellularC]

119. t_Menaquinone 8
   Menaquinone 8 [boundary] <-> Menaquinone 8 [cytosol]

120. NADH dehydrogenase (menaquinone-8 & 3 protons) (periplasm), EC 1.6.5.3
   NADH [cytosol] + 4 H+ [cytosol] + Menaquinone 8 [cytosol] -> NAD [cytosol] + Menaquinol 8 [cytosol] + 3 H+ [extracellularC]

121. NADH dehydrogenase (menaquinone-8 & 2 protons), EC 1.6.5.3
   NADH [cytosol] + 3 H+ [cytosol] + Menaquinone 8 [cytosol] -> NAD [cytosol] + Menaquinol 8 [cytosol] + 2 H+ [extracellularC]

122. t_Ubiquinone-8
   Ubiquinone-8 [boundary] <-> Ubiquinone-8 [cytosol]

123. t_2-Oxobutyrate
   2-Oxobutyrate [boundary] <-> 2-Oxobutyrate [cytosol]

124. t_3MOP
   3MOP [boundary] <-> 3MOP [cytosol]

125. t_ABEE
   ABEE [boundary] <-> ABEE [cytosol]

126. t_Neu5Ac
   Neu5Ac [boundary] <-> Neu5Ac [cytosol]

127. t_Glycerol-3-phosphate
   Glycerol-3-phosphate [boundary] <-> Glycerol-3-phosphate [cytosol]

128. t_H+
   H+ [boundary] <-> H+ [cytosol]

129. t_indol
   indol [boundary] <-> indol [cytosol]

130. t_Nicotinamide ribonucleotide
   Nicotinamide ribonucleotide [boundary] <-> Nicotinamide ribonucleotide [cytosol]

131. t_PAN
   PAN [boundary] <-> PAN [cytosol]

132. t_Pyridoxal phosphate
   Pyridoxal phosphate [boundary] <-> Pyridoxal phosphate [cytosol]

133. t_Zn2+
   Zn2+ [boundary] <-> Zn2+ [cytosol]

134. t_1,2-Diacyl-sn-glycerol dioctadecanoyl
   1,2-Diacyl-sn-glycerol dioctadecanoyl [boundary] <-> 1,2-Diacyl-sn-glycerol dioctadecanoyl [cytosol]

135. t_meso-2,6-Diaminopimelate
   meso-2,6-Diaminopimelate [boundary] <-> meso-2,6-Diaminopimelate [cytosol]

136. t_L-Serine
   L-Serine [boundary] <-> L-Serine [cytosol]

137. t_D-Fructose
   D-Fructose [boundary] <-> D-Fructose [cytosol]

138. t_D-Mannose
   D-Mannose [boundary] <-> D-Mannose [cytosol]

139. t_Cholesterol
   Cholesterol [boundary] <-> Cholesterol [cytosol]

140. t_beta D-Galactose
   beta D-Galactose [boundary] <-> beta D-Galactose [cytosol]

141. t_L-Fucose
   L-Fucose [boundary] <-> L-Fucose [cytosol]

142. t_Arabinan
   Arabinan [boundary] <-> Arabinan [cytosol]

143. t_Starch
   Starch [boundary] <-> Starch [cytosol]

144. t_octanoate
   octanoate [boundary] <-> octanoate [cytosol]

145. t_Melibiose
   Melibiose [boundary] <-> Melibiose [cytosol]

146. t_Amylose
   Amylose [boundary] <-> Amylose [cytosol]

147. t_Raffinose_Melitose
   Melitose [boundary] <-> Melitose [cytosol]

148. t_Isovaleric_acid
   Isovaleric acid [boundary] <-> Isovaleric acid [cytosol]

149. t_H2O2
   H2O2 [boundary] <-> H2O2 [cytosol]

150. t_Nitric_oxide
   NO [boundary] <-> NO [cytosol]

151. NADH dehydrogenase (ubiquinone-8 & 3 protons) (periplasm), EC 1.6.5.3
   NADH [cytosol] + 4 H+ [cytosol] + Ubiquinone-8 [cytosol] -> NAD [cytosol] + Ubiquinol-8 [cytosol] + 3 H+ [extracellularC]

152. NADH:ubiquinone oxidoreductase, EC 1.6.5.3, 1.6.99.3
   QH2 [cytosol] -> Q [cytosol] + 2 H+ [extracellularC]

153. NADH dehydrogenase (ubiquinone-8 & 4 protons), EC 1.6.5.3
   NADH [cytosol] + 5 H+ [cytosol] + Ubiquinone-8 [cytosol] -> NAD [cytosol] + Ubiquinol-8 [cytosol] + 4 H+ [extracellularC]

154. NADH dehydrogenase (methylmenaquinone-7 & 4 protons), EC 1.6.5.3
   NADH [cytosol] + 5 H+ [cytosol] + methylmenaquinone 7 [cytosol] -> NAD [cytosol] + methymenaquinol 7 [cytosol] + 4 H+ [extracellularC]

155. NADH dehydrogenase (ubiquinone-8 & 3.5 protons), EC 1.6.5.3
   NADH [cytosol] + 4.5 H+ [cytosol] + Ubiquinone-8 [cytosol] -> NAD [cytosol] + Ubiquinol-8 [cytosol] + 3.5 H+ [extracellularC]

156. t_Sulfite
   Sulfite [boundary] <-> Sulfite [cytosol]

Subsystem: Transport